# Lipid metabolism > glycerolipid biosynthesis > phosphatidylethanolamine > mitochondrial phosphatidylserine decarboxylation pathway > phosphatidylserine-transfer-dependent route

Organism: Aquilegia oxysepala
Source: MapMan bin assignment (PLAZA 5.0)

Lipid metabolism > glycerolipid biosynthesis > phosphatidylethanolamine > mitochondrial phosphatidylserine decarboxylation pathway > phosphatidylserine-transfer-dependent route > UPS2-Mdm35 phospholipid transfer complex (1):
Aqoxy1G00241

Identifier: 5.2.4.3.1
Parent bin: Lipid metabolism > glycerolipid biosynthesis > phosphatidylethanolamine > mitochondrial phosphatidylserine decarboxylation pathway
Child terms with annotated genes: Lipid metabolism > glycerolipid biosynthesis > phosphatidylethanolamine > mitochondrial phosphatidylserine decarboxylation pathway > phosphatidylserine-transfer-dependent route > UPS2-Mdm35 phospholipid transfer complex (1)
